Cell division > meiotic recombination > meiotic double strand break initiation > accessory protein (PRD1/MEI1)
Marchantia polymorpha, MapMan bin assignment (MapMan store resource 538)

Identifier: 13.3.2.2
Parent bin: Cell division > meiotic recombination > meiotic double strand break initiation

Genes assigned to this bin (1):
- mapoly0195s0003
